Organism: Alternaria arborescens. Proteins placed by automatic annotation (unreviewed entries).

Sub-pathway: L-homocysteine from S-adenosyl-L-homocysteine
Step 1 of 1: adenosylhomocysteinase (EC 3.13.2.1). Genes: AA0113_g1298 (A0A4Q4SNB2)
  S-adenosyl-L-homocysteine + H2O = L-homocysteine + adenosine [RHEA:21708]

Pathway: L-homocysteine biosynthesis (amino-acid biosynthesis) in Alternaria arborescens.
